Complex: Predicted complex CLP1-POT1-RANGRF-TERF1 and others
Organism: Homo sapiens
Complex Portal accession: CPX-26039

Components:
- TERF1 (Telomeric repeat-binding factor 1, UniProt P54274)
- TSEN54 (tRNA-splicing endonuclease subunit Sen54, UniProt Q7Z6J9)
- TSEN2 (tRNA-splicing endonuclease subunit Sen2, UniProt Q8NCE0)
- CLP1 (Polyribonucleotide 5'-hydroxyl-kinase Clp1, UniProt Q92989)
- RANGRF (Ran guanine nucleotide release factor, UniProt Q9HD47)
- POT1 (Protection of telomeres protein 1, UniProt Q9NUX5)

Evidence: machine learning method evidence used in automatic assertion (ECO:0008004)